5-phospho-alpha-D-ribose 1-diphosphate biosynthesis in Streptomyces cahuitamycinicus

Class: Metabolic intermediate biosynthesis. Proteins placed by automatic annotation (unreviewed entries).

Sub-pathway: 5-phospho-alpha-D-ribose 1-diphosphate from D-ribose 5-phosphate (route I)
Step 1 of 1: ribose-phosphate diphosphokinase (EC 2.7.6.1). Genes: prs (C1J00_40155, A0A2N8TCM2)
  D-ribose 5-phosphate + ATP = 5-phospho-alpha-D-ribose 1-diphosphate + AMP + H(+) [RHEA:15609]
